Organism: Paracoccus hibiscisoli. Proteins placed by automatic annotation (unreviewed entries).

Sub-pathway: 7,8-dihydrofolate from 2-amino-4-hydroxy-6-hydroxymethyl-7,8-dihydropteridine diphosphate and 4-aminobenzoate
Step 1 of 2: dihydropteroate synthase (EC 2.5.1.15). Genes: folP (FA740_02135, A0A4U0RG27)
  (7,8-dihydropterin-6-yl)methyl diphosphate + 4-aminobenzoate = 7,8-dihydropteroate + diphosphate [RHEA:19949]
Step 2 of 2: tetrahydrofolate synthase (EC 6.3.2.17); dihydrofolate synthase (EC 6.3.2.12). Genes: FA740_12690 (A0A4U0QND8)
  (6S)-5,6,7,8-tetrahydrofolyl-(gamma-L-Glu)(n) + L-glutamate + ATP = (6S)-5,6,7,8-tetrahydrofolyl-(gamma-L-Glu)(n+1) + ADP + phosphate + H(+) [RHEA:10580]
  7,8-dihydropteroate + L-glutamate + ATP = 7,8-dihydrofolate + ADP + phosphate + H(+) [RHEA:23584]
  (6R)-5,10-methylenetetrahydrofolyl-(gamma-L-Glu)(n) + L-glutamate + ATP = (6R)-5,10-methylenetetrahydrofolyl-(gamma-L-Glu)(n+1) + ADP + phosphate + H(+) [RHEA:51912]
  10-formyltetrahydrofolyl-(gamma-L-Glu)(n) + L-glutamate + ATP = 10-formyltetrahydrofolyl-(gamma-L-Glu)(n+1) + ADP + phosphate + H(+) [RHEA:51904]

Not placed at a step:
Other members. Genes: folK (FA740_08635, A0A4U0QSI6)

Pathway: tetrahydrofolate biosynthesis (cofactor biosynthesis) in Paracoccus hibiscisoli.
